Gut microbiome atlas model msp_0507: Alanine, aspartate and glutamate metabolism
Organism: unclassified Lachnospiraceae (metagenomic species pangenome msp_0507)
18 reactions.
The model file names no subsystems; reactions are grouped by the subsystem or pathway that their identifiers have in BiGG, VMH, KEGG or MetaCyc, so a group may be only a fragment of its pathway.

- H2O + 2-Oxoglutaramate -> NH3 + 2-Oxoglutarate in the cytosol. 2-Oxoglutaramate amidohydrolase (EC 3.5.1.3), no gene assigned.
- NADPH + 2-Oxoglutarate + L-Glutamine + H+ -> NADP + 2 L-Glutamate in the cytosol. L-Glutamate:NADP+ oxidoreductase (transaminating) (EC 1.4.1.13), no gene assigned.
- ATP + NH3 + L-Glutamate -> ADP + Phosphate + L-Glutamine + H+ in the cytosol. L-Glutamate:ammonia ligase (ADP-forming) (EC 6.3.1.2), no gene assigned.
- H2O + L-Glutamine -> NH3 + L-Glutamate in the cytosol. L-Glutamine amidohydrolase (EC 3.5.1.2, 3.5.1.38, 6.3.5.5), no gene assigned.
- 2-Oxoglutarate + L-Alanine <-> Pyruvate + L-Glutamate in the cytosol. L-Alanine:2-oxoglutarate aminotransferase (EC 2.6.1.2), no gene assigned.
- 2-Oxoglutarate + L-Aspartate <-> L-Glutamate + Oxaloacetate in the cytosol. L-Aspartate:2-oxoglutarate aminotransferase (EC 2.6.1.1), no gene assigned.
- 2-Oxoglutarate + GABA <-> L-Glutamate + 4-Oxobutanoate in the cytosol. 4-Aminobutanoate:2-oxoglutarate aminotransferase (EC 2.6.1.19), no gene assigned.
- H2O + NAD + 4-Oxobutanoate -> NADH + Succinate + 2 H+ in the cytosol. Succinate-semialdehyde:NAD+ oxidoreductase (EC 1.2.1.16, 1.2.1.24), no gene assigned.
- H2O + NADP + 4-Oxobutanoate -> NADPH + Succinate + 2 H+ in the cytosol. Succinate-semialdehyde:NADP+ oxidoreductase (EC 1.2.1.16), no gene assigned.
- H2O + ATP + L-Aspartate + L-Glutamine -> PPi + AMP + L-Glutamate + L-Asparagine in the cytosol. L-aspartate:L-glutamine amido-ligase (AMP-forming) (EC 6.3.5.4), no gene assigned.
- H2O + L-Asparagine -> NH3 + L-Aspartate in the cytosol. L-Asparagine amidohydrolase (EC 3.5.1.1, 3.5.1.38), no gene assigned.
- H2O + O2 + L-Aspartate -> NH3 + H2O2 + Oxaloacetate in the cytosol. L-Aspartic acid:oxygen oxidoreductase (deaminating) (EC 1.4.3.2, 1.4.3.16), no gene assigned.
- L-Aspartate -> NH3 + Fumarate in the cytosol. L-Aspartate ammonia-lyase (EC 3.5.1.38, 4.3.1.1), no gene assigned.
- ATP + L-Aspartate + Citrulline <-> PPi + AMP + L-Argininosuccinate in the cytosol. L-Citrulline:L-aspartate ligase (AMP-forming) (EC 6.3.4.5), no gene assigned.
- L-Argininosuccinate -> L-Arginine + Fumarate in the cytosol. N-(L-Argininosuccinate) arginie-lyase (EC 4.3.2.1), no gene assigned.
- L-Glutamine + D-fructose-6-phosphate -> L-Glutamate + D-Glucosamine phosphate in the cytosol. L-Glutamine:D-fructose-6-phosphate aminotransferase (hexose (EC 2.6.1.16), no gene assigned.
- NADPH + NH3 + 2-Oxoglutarate + H+ -> H2O + NADP + L-Glutamate in the cytosol. L-Glutamate:NADP+ oxidoreductase (deaminating) (EC 1.4.1.3, 1.4.1.4), no gene assigned.
- H2O + 2-Oxosuccinamate -> NH3 + Oxaloacetate in the cytosol. 2-Oxosuccinamate amidohydrolase (EC 3.5.1.3), no gene assigned.